Organism: Thellungiella parvula
Source: TparvulaCyc enzyme list, placed on PMN pathways by enzyme name (computationally predicted pathway/genome database)

Reaction steps:
1. (R)-4'-phosphopantothenate + L-cysteine + CTP => (R)-4'-phosphopantothenoyl-L-cysteine + diphosphate + CMP + H+ (EC 6.3.2.5)
   enzyme: phosphopantothenoylcysteine synthetase, encoded by TP6G40350
2. H+ + (R)-4'-phosphopantothenoyl-L-cysteine => 4'-phosphopantetheine + CO2 (EC 4.1.1.36)
   enzyme: 4'-phosphopantothenoylcysteine decarboxylase, encoded by TP3G16140
3. H+ + 4'-phosphopantetheine + ATP => 3'-dephospho-CoA + diphosphate (EC 2.7.7.3)
   enzyme: pantetheine-phosphate adenylyltransferase, encoded by TP3G31670
4. 3'-dephospho-CoA + ATP => coenzyme A + ADP + H+ (EC 2.7.1.24)
   enzyme: dephospho-CoA kinase, encoded by TP4G10280, TP4G10360

Genes (5): TP6G40350, TP3G16140, TP3G31670, TP4G10280, TP4G10360

Pathway name: coenzyme A biosynthesis I (prokaryotic)

Identifier: COA-PWY
Synonyms: CoA biosynthesis
Pathway class: Coenzyme A Biosynthesis
Linked pathways: (R)-4'-phosphopantothenate -> phosphopantothenate biosynthesis I; 3'-dephospho-CoA -> citrate lyase activation
Evidence in the reference record: experimental

Summary (from the reference record of this pathway):
General background: Coenzyme A (CoA) is a cofactor of ubiquitous occurrence in plants, bacteria and animals needed in a large number of enzymatic reactions central to intermediary metabolism, including the oxidation of fatty acids, carbohydrates, and amino acids. Coenzyme A is the common acyl carrier in prokaryotic and eukaryotic cells required for a multitude of reactions for both biosynthetic and degradative pathways amongst others forming derivatives that are key intermediates in energy metabolism [PMID 16415216]. The biosynthesis of CoA is of equal importance with regard to its recognition as a target for antibacterial drug discovery and to the association of human neurodegenerative disorder with mutations in pantothenate kinase [PMID 15893380]. About the pathway: The biosynthesis of CoA is carried out from pantothenate in five enzymatic steps. All of the enzymes involved have been recently identified in Arabidopsis thaliana and the metabolic sequence confirmed in vitro by combining the recombinant enzymes [PMID 12860978]. Pantothenate kinase, the enzyme catalyzing the first step, phosphorylates 4'-phosphopantothenate to 4'-phosphopantothenate followed by the addition of cysteine resulting in the formation of (R)-4'-phospho-N-pantothenoylcysteine (PPC). PPC is decarboxylated in the next reaction to 4'-phosphopantetheine and then in two successive reactions converted to CoA by the enzymatic action of 4'-phosphopantetheine adenylyltransferase and dephospho-CoA kinase [PMID 12860978] [PMID 12614618]. The reactions in the biosynthetic route towards CoA parallel the reaction sequence obtained in bacteria but differ regarding the functionality of the involved enzymes. In plants every step is catalyzed by single monofunctional enzymes, whereas in bacteria and mammals bifunctional enzymes are employed [PMID 16415216].
